MapMan bin: Chromatin organisation > chromatin structure > DNA wrapping > histone (H3)
Species: Coffea canephora
Database: MapMan bin assignment (PLAZA 5.0)
Identifier: 12.1.1.3
Parent bin: Chromatin organisation > chromatin structure > DNA wrapping

Genes assigned to this bin (7):
Cc02_g27420, Cc07_g14640, Cc02_g27410, Cc02_g29730, Cc10_g14710, Cc07_g10530, Cc10_g01990
